Amino acid metabolism > biosynthesis > aspartate family > aspartate-derived amino acids > threonine > threonine synthase
Ostreococcus lucimarinus, MapMan bin assignment (Mercator4 X4, Ensembl Plants 39)

Identifier: 4.1.2.2.7.1
Parent bin: Amino acid metabolism > biosynthesis > aspartate family > aspartate-derived amino acids > threonine

Genes assigned to this bin (1):
- OSTLU_37018 (hypothetical protein)
